Pentose phosphate pathway in Pseudomonas bijieensis

Class: Carbohydrate degradation. Proteins placed by automatic annotation (unreviewed entries).

Sub-pathway: D-ribose 5-phosphate from D-ribulose 5-phosphate (non-oxidative stage)
Step 1 of 1: ribose-5-phosphate isomerase (EC 5.3.1.6). Genes: rpiA (GN234_16900, A0A6N1CHW4)
  aldehydo-D-ribose 5-phosphate = D-ribulose 5-phosphate [RHEA:14657]

Sub-pathway: D-glyceraldehyde 3-phosphate and beta-D-fructose 6-phosphate from D-ribose 5-phosphate and D-xylulose 5-phosphate (non-oxidative stage)
Step 2 of 3: transaldolase (EC 2.2.1.2). Genes: tal (GN234_08650, A0A6N1CCM2)
  D-sedoheptulose 7-phosphate + D-glyceraldehyde 3-phosphate = D-erythrose 4-phosphate + beta-D-fructose 6-phosphate [RHEA:17053]

Sub-pathway: D-ribulose 5-phosphate from D-glucose 6-phosphate (oxidative stage)
Step 1 of 3: glucose-6-phosphate dehydrogenase (NADP(+)) (EC 1.1.1.49); glucose-6-phosphate dehydrogenase [NAD(P)(+)] (EC 1.1.1.363). Genes: zwf (GN234_04175, A0A6N1C7R7), zwf (GN234_11790, A0A6N1CDW9)
  D-glucose 6-phosphate + NADP(+) = 6-phospho-D-glucono-1,5-lactone + NADPH + H(+) [RHEA:15841]
Step 2 of 3: 6-phosphogluconolactonase (EC 3.1.1.31). Genes: pgl (GN234_11785, A0A6N1CSK9)
  6-phospho-D-glucono-1,5-lactone + H2O = 6-phospho-D-gluconate + H(+) [RHEA:12556]

Not placed at a step:
Other members. Genes: gnd (GN234_04180, A0A6N1CAA1)
